Inositol phosphate metabolism - Hominenteromicrobium mulieris
KEGG pathway hmb00562
Organism: Hominenteromicrobium mulieris (Prokaryotes > Bacteria > Clostridia > Hominenteromicrobium)
Genes are placed on KEGG's reference pathway by orthology. The organism may not use every step.
Only part of this genome's gene assignments is listed here.
Class: Metabolism > Carbohydrate metabolism

## Reactions
- Glycerone phosphate => D-Glyceraldehyde 3-phosphate. D-Glyceraldehyde 3-phosphate <=> Glycerone phosphate (R01015, EC 5.3.1.1). Catalysed by triosephosphate isomerase (TIM): tpiA (ACI0CA_13685).
